CTP biosynthesis via de novo pathway in Mesonia phycicola

Class: Pyrimidine metabolism. Proteins placed by automatic annotation (unreviewed entries).

Sub-pathway: UDP from UMP (UMPK route)
Step 1 of 1: UMP kinase (EC 2.7.4.22). Genes: pyrH (SAMN04488096_105236, A0A1M6ESD8)
  UMP + ATP = UDP + ADP [RHEA:24400]

Sub-pathway: CTP from UDP
Step 2 of 2: CTP synthase (glutamine hydrolyzing) (EC 6.3.4.2). Genes: pyrG (SAMN04488096_104261, A0A1M6DZJ5)
  UTP + L-glutamine + ATP + H2O = CTP + L-glutamate + ADP + phosphate + 2 H(+) [RHEA:26426]
  UTP + NH4(+) + ATP = CTP + ADP + phosphate + 2 H(+) [RHEA:16597]
  L-glutamine + H2O = L-glutamate + NH4(+) [RHEA:15889]
